# Phosphotransferase system (PTS) - Propionibacterium australiense
KEGG pathway paus02060
Organism: Propionibacterium australiense (Prokaryotes > Bacteria > Actinomycetota > Propionibacterium)
Projected from a reference pathway through KEGG orthologs, so not all of it need apply to this organism.
Class: Environmental Information Processing > Membrane transport

[Interactions and regulation (reference wiring, genes placed by orthology)]
- ptsI_1/ptsI_2 activates ptsH_1/ptsH_2/ptsH_3 by phosphorylation.
- ptsH_1/ptsH_2/ptsH_3 activates bglF_1/bglF_2, mtlA, the complex of srlE_1/srlE_2 + NCTC13651_02396 [srlB]/NCTC13651_02452 [srlB] + srlA_1/srlA_2 and the complex of gatB_2/gatB_3 + gatC_2/gatC_3 + fryA_1/fryA_2 by phosphorylation.
- bglF_1/bglF_2 is linked to Arbutin 6-phosphate/Salicin 6-phosphate (relation type not given).
- The complex of gatB_2/gatB_3 + gatC_2/gatC_3 + fryA_1/fryA_2 is linked to Galactitol 1-phosphate (relation type not given).
- The complex of srlE_1/srlE_2 + NCTC13651_02396 [srlB]/NCTC13651_02452 [srlB] + srlA_1/srlA_2 is linked to Sorbitol 6-phosphate (relation type not given).
- mtlA is linked to D-Mannitol 1-phosphate (relation type not given).
- ptsH_1/ptsH_2/ptsH_3 activates fruA by phosphorylation.
- Arbutin/Salicin is linked to bglF_1/bglF_2 (relation type not given).
- D-Sorbitol is linked to the complex of srlE_1/srlE_2 + NCTC13651_02396 [srlB]/NCTC13651_02452 [srlB] + srlA_1/srlA_2 (relation type not given).
- Galactitol is linked to the complex of gatB_2/gatB_3 + gatC_2/gatC_3 + fryA_1/fryA_2 (relation type not given).
- Mannitol is linked to mtlA (relation type not given).

[Genes]
- bglF_1 (NCTC13651_00304): EIIBCA-Bgl [K02757; EC 2.7.1.-]
- bglF_2 (NCTC13651_01266): EIIBCA-Bgl [K02757; EC 2.7.1.-]
- fruA (NCTC13651_02527): EIIABC-Fru [K02770; EC 2.7.1.202]
- fryA_1 (NCTC13651_02355): Multiphosphoryl transfer protein 1 [K02773; EC 2.7.1.200]
- fryA_2 (NCTC13651_02626): Multiphosphoryl transfer protein 1 [K02773; EC 2.7.1.200]
- gatB_2 (NCTC13651_02353): Galactitol-specific phosphotransferase enzyme IIB component [K02774; EC 2.7.1.200]
- gatB_3 (NCTC13651_02625): Galactitol-specific phosphotransferase enzyme IIB component [K02774; EC 2.7.1.200]
- gatC_2 (NCTC13651_02354): PTS system galactitol-specific EIIC component [K02775]
- gatC_3 (NCTC13651_02624): PTS system galactitol-specific EIIC component [K02775]
- NCTC13651_02396: PTS system glucitol/sorbitol-specific transporter subunit IIA [K02781; EC 2.7.1.198]
- NCTC13651_02452: PTS system glucitol/sorbitol-specific transporter subunit IIA [K02781; EC 2.7.1.198]
- srlE_1 (NCTC13651_02395): Glucitol/sorbitol-specific phosphotransferase enzyme IIB component [K02782; EC 2.7.1.198]
- srlE_2 (NCTC13651_02451): Glucitol/sorbitol-specific phosphotransferase enzyme IIB component [K02782; EC 2.7.1.198]
- srlA_1 (NCTC13651_02394): PTS system glucitol/sorbitol-specific EIIC component [K02783]
- srlA_2 (NCTC13651_02450): PTS system glucitol/sorbitol-specific EIIC component [K02783]
- ptsH_1 (NCTC13651_00447): Phosphocarrier protein HPr [K02784]
- ptsH_2 (NCTC13651_02392): Phosphocarrier protein HPr [K02784]
- ptsH_3 (NCTC13651_02453): Phosphocarrier protein HPr [K02784]
- mtlA (NCTC13651_02535): EIICBA-Mtl [K02800; EC 2.7.1.197]
- ptsI_1 (NCTC13651_00446): Phosphoenolpyruvate-protein phosphotransferase [K08483; EC 2.7.3.9]
- ptsI_2 (NCTC13651_02393): Phosphoenolpyruvate-protein phosphotransferase [K08483; EC 2.7.3.9]
